Protein translocation > nucleus > nucleocytoplasmic transport > nuclear pore complex (NPC) > outer ring > scaffold nucleoporin (NUP107)
Aegilops tauschii, MapMan bin assignment (PLAZA 5.0)

Identifier: 23.5.1.1.1.2
Parent bin: Protein translocation > nucleus > nucleocytoplasmic transport > nuclear pore complex (NPC) > outer ring

Genes assigned to this bin (1):
- AET1Gv20124500
